Glyoxylate cycle in Salicibibacter kimchii

Class: Carbohydrate metabolism. Proteins placed by automatic annotation (unreviewed entries).

Sub-pathway: (S)-malate from isocitrate
Step 2 of 2: malate synthase (EC 2.3.3.9). Genes: glcB (DT065_07295, A0A345BY22)
  glyoxylate + acetyl-CoA + H2O = (S)-malate + CoA + H(+) [RHEA:18181]
